Vesicle trafficking > post-Golgi trafficking > vesicle tethering > RAB-GTPase activities > F-class RAB GTPase
Oryza sativa ssp. japonica, MapMan bin assignment (PLAZA 5.0)

Identifier: 22.3.4.1.6
Parent bin: Vesicle trafficking > post-Golgi trafficking > vesicle tethering > RAB-GTPase activities

Genes assigned to this bin (5):
LOC4331646 LOC4333662 LOC4341888 LOC4348725 LOC4352862
